Organism: Brevundimonas intermedia. Proteins placed by automatic annotation (unreviewed entries).

Sub-pathway: pyridoxine 5'-phosphate from D-erythrose 4-phosphate
Step 4 of 5: 4-hydroxythreonine-4-phosphate dehydrogenase (EC 1.1.1.262). Genes: pdxA (EGY25_14755, A0A4Y9RT41)
  4-(phosphooxy)-L-threonine + NAD(+) = 3-amino-2-oxopropyl phosphate + CO2 + NADH [RHEA:32275]
Step 5 of 5: pyridoxine 5'-phosphate synthase (EC 2.6.99.2). Genes: pdxJ (EGY25_16110, A0A4Y9RPE5)
  3-amino-2-oxopropyl phosphate + 1-deoxy-D-xylulose 5-phosphate = pyridoxine 5'-phosphate + phosphate + 2 H2O + H(+) [RHEA:15265]

Pathway: pyridoxine 5'-phosphate biosynthesis (cofactor biosynthesis) in Brevundimonas intermedia.
